Sulfur metabolism - Campylobacter avium
KEGG pathway cavi00920
Organism: Campylobacter avium (Prokaryotes > Bacteria > Campylobacterota > Campylobacter)
Projected from a reference pathway through KEGG orthologs, so not all of it need apply to this organism.
Class: Metabolism > Energy metabolism

Cysteine biosynthesis, serine => cysteine (module M00021, complete in this genome)
1) L-Serine => O-Acetyl-L-serine. L-Serine + Acetyl-CoA <=> O-Acetyl-L-serine + CoA (R00586, EC 2.3.1.30). Catalysed by serine O-acetyltransferase: cysE (CAV_1053).
2) O-Acetyl-L-serine + Hydrogen sulfide => L-Cysteine. O-Acetyl-L-serine + Hydrogen sulfide <=> L-Cysteine + Acetate (R00897, EC 2.5.1.47). Catalysed by cysteine synthase: cysK (CAV_0372).

Further reactions
  Sulfate <=> Adenylyl sulfate. ATP + Sulfate <=> Diphosphate + Adenylyl sulfate (R00529, EC 2.7.7.4). Catalysed by sulfate adenylyltransferase subunit 1: cysN (CAV_1484); sulfate adenylyltransferase subunit 2: cysD (CAV_1485); sulfate adenylyltransferase: sat (CAV_0238).
  Adenylyl sulfate => 3'-Phosphoadenylyl sulfate. ATP + Adenylyl sulfate <=> ADP + 3'-Phosphoadenylyl sulfate (R00509, EC 2.7.1.25). Catalysed by adenylylsulfate kinase: cysC (CAV_1482).
  3'-Phosphoadenylyl sulfate => Adenylyl sulfate. 3'-Phosphoadenylyl sulfate + H2O <=> Adenylyl sulfate + Orthophosphate (R00508, EC 3.1.3.7). Catalysed by 3'(2'), 5'-bisphosphate nucleotidase: cysQ1 (CAV_1481), cysQ2 (CAV_1558).
  L-Homoserine => O-Succinyl-L-homoserine. Succinyl-CoA + L-Homoserine <=> CoA + O-Succinyl-L-homoserine (R01777, EC 2.3.1.46). Catalysed by homoserine O-succinyltransferase/O-acetyltransferase: metA (CAV_1716).

Modules complete in this genome
  Cysteine biosynthesis, serine => cysteine (M00021)
